Regulon: LOC104813119 targets
Species: Tarenaya hassleriana
Database: PlantRegMap
Product: transcription factor MYB86-like
Method: promoter motif matches that lie in conserved elements or pass the FunTFBS conservation filter

Targets with a functional binding site (FunTFBS) (29):
LOC104799493, LOC104799610, LOC104802525, LOC104803535, LOC104803553, LOC104803617, LOC104804074, LOC104805216, LOC104806191, LOC104806643, LOC104806926, LOC104806950, LOC104814236, LOC104815126, LOC104815164, LOC104816029, LOC104816418, LOC104816513, LOC104816880, LOC104817242, LOC104818300, LOC104818616, LOC104819103, LOC104821105, LOC104821339,
LOC104824321, LOC104826357, LOC104827092, LOC104827296

Targets with a motif in a conserved element (161):
LOC104818156, LOC104824533, LOC104807451, TRNAM-CAU, LOC104811090, LOC104820547, LOC104814908, LOC104813624, LOC104813730, LOC104820530, LOC104803523, LOC104800819, LOC104813419, LOC104819756, LOC104811445, LOC104802365, LOC104817819, LOC104816321, LOC104800683, LOC104802150, LOC104806345, LOC104809074, LOC104820976, LOC104799404, LOC104815732,
LOC104816341, LOC104821315, LOC104822177, LOC104812424, LOC104811871, LOC104824869, LOC104810554, LOC104803448, LOC104804279, LOC104827374, LOC104801045, LOC104825566, LOC104804449, LOC104825802, LOC104818810, LOC104803211, LOC104821776, LOC104804968, LOC104803924, LOC104807832, LOC104816046, LOC104814088, LOC104807434, LOC104803532, LOC104822605,
LOC104819685, LOC104809476, LOC104810738, LOC104800655, LOC104803933, LOC104826955, LOC104826823, LOC104817579, LOC104824175, LOC104824487, TRNAA-CGC, LOC104814735, LOC104805300, LOC104812112, LOC104810819, LOC104806103, LOC104812647, LOC104809361, LOC104809320, LOC104816320, LOC104803227, LOC104811089, LOC104804955, LOC104806571, LOC104819786,
LOC104805263, LOC104817821, LOC104807686, LOC104821325, LOC104820540, LOC104810667, LOC104818196, LOC104812737, LOC104811022, LOC104798411, LOC104826710, LOC104803450, LOC104813245, LOC104805241, LOC104822417, LOC104803654, LOC104813455, LOC104816470, LOC104803877, LOC104815475, LOC104814784, LOC104823047, LOC104818193, LOC104812824, LOC104816856,
LOC104813370, LOC104798790, LOC104813866, LOC104799738, LOC104817929, LOC104808842, LOC104812880, LOC104806664, LOC104823905, LOC104822513, LOC104812566, LOC104827220, LOC104808545, LOC104819878, LOC104798436, LOC104805240, LOC104814980, LOC104804367, LOC104810596, LOC104815690, LOC104808296, LOC104799798, TRNAL-UAA, LOC104821246, LOC104824522,
LOC104808556, LOC104798756, LOC104814581, LOC104815023, LOC104817608, LOC104815476, LOC104798340, LOC104816855, LOC104807643, LOC104820975, LOC104817856, LOC104817240, LOC104820801, LOC104818707, LOC104803209, LOC104826235, LOC104807672, LOC104804695, LOC104814185, LOC104822952, LOC104825502, LOC104809494, LOC104799612, LOC104799393, LOC104800581,
LOC104800830, LOC104804440, LOC104824935, LOC104826874, LOC104802027, LOC104808841, LOC104805817, LOC104826935, LOC104807259, LOC104806691, LOC104820457
